1-deoxy-D-xylulose 5-phosphate biosynthesis in Hymenobacter qilianensis

Class: Metabolic intermediate biosynthesis. Proteins placed by automatic annotation (unreviewed entries).

Sub-pathway: 1-deoxy-D-xylulose 5-phosphate from D-glyceraldehyde 3-phosphate and pyruvate
Step 1 of 1: 1-deoxy-D-xylulose-5-phosphate synthase (EC 2.2.1.7). Genes: dxs (H9L05_09780, A0A7H0GZS5)
  D-glyceraldehyde 3-phosphate + pyruvate + H(+) = 1-deoxy-D-xylulose 5-phosphate + CO2 [RHEA:12605]
